Isopentenyl diphosphate biosynthesis via DXP pathway in Paraburkholderia sediminicola

Class: Isoprenoid biosynthesis. Proteins placed by automatic annotation (unreviewed entries).

Sub-pathway: isopentenyl diphosphate from 1-deoxy-D-xylulose 5-phosphate
Step 1 of 6: 1-deoxy-D-xylulose-5-phosphate reductoisomerase (EC 1.1.1.267). Genes: dxr (LMG24238_05418, A0A6J5C759)
  2-C-methyl-D-erythritol 4-phosphate + NADP(+) = 1-deoxy-D-xylulose 5-phosphate + NADPH + H(+) [RHEA:13717]
Step 2 of 6: 2-C-methyl-D-erythritol 4-phosphate cytidylyltransferase (EC 2.7.7.60). Genes: ispD (LMG24238_04349, A0A6J5BT40)
  2-C-methyl-D-erythritol 4-phosphate + CTP + H(+) = 4-CDP-2-C-methyl-D-erythritol + diphosphate [RHEA:13429]
Step 3 of 6: 4-(cytidine 5'-diphospho)-2-C-methyl-D-erythritol kinase (EC 2.7.1.148). Genes: ispE (LMG24238_04034, A0A6J5BJ84)
  4-CDP-2-C-methyl-D-erythritol + ATP = 4-CDP-2-C-methyl-D-erythritol 2-phosphate + ADP + H(+) [RHEA:18437]
Step 4 of 6: 2-C-methyl-D-erythritol 2,4-cyclodiphosphate synthase (EC 4.6.1.12). Genes: ispF (LMG24238_04350, A0A6J5BPS1)
  4-CDP-2-C-methyl-D-erythritol 2-phosphate = 2-C-methyl-D-erythritol 2,4-cyclic diphosphate + CMP [RHEA:23864]
Step 5 of 6: (E)-4-hydroxy-3-methylbut-2-enyl-diphosphate synthase (flavodoxin) (EC 1.17.7.3). Genes: ispG (LMG24238_06041, A0A6J5CEW9)
  (2E)-4-hydroxy-3-methylbut-2-enyl diphosphate + oxidized [flavodoxin] + H2O + 2 H(+) = 2-C-methyl-D-erythritol 2,4-cyclic diphosphate + reduced [flavodoxin] [RHEA:43604]
Step 6 of 6: 4-hydroxy-3-methylbut-2-enyl diphosphate reductase (EC 1.17.7.4). Genes: ispH_2 (LMG24238_02700, A0A6J5AY67)
  isopentenyl diphosphate + 2 oxidized [2Fe-2S]-[ferredoxin] + H2O = (2E)-4-hydroxy-3-methylbut-2-enyl diphosphate + 2 reduced [2Fe-2S]-[ferredoxin] + 2 H(+) [RHEA:24488]
  dimethylallyl diphosphate + 2 oxidized [2Fe-2S]-[ferredoxin] + H2O = (2E)-4-hydroxy-3-methylbut-2-enyl diphosphate + 2 reduced [2Fe-2S]-[ferredoxin] + 2 H(+) [RHEA:24825]
Step 6 of 6: 4-hydroxy-3-methylbut-2-enyl diphosphate reductase (EC 1.17.7.4). Genes: ispH_1 (LMG24238_01337, A0A6J5AAF0)
  dimethylallyl diphosphate + 2 oxidized [2Fe-2S]-[ferredoxin] + H2O = (2E)-4-hydroxy-3-methylbut-2-enyl diphosphate + 2 reduced [2Fe-2S]-[ferredoxin] + 2 H(+) [RHEA:24825]
  isopentenyl diphosphate + 2 oxidized [2Fe-2S]-[ferredoxin] + H2O = (2E)-4-hydroxy-3-methylbut-2-enyl diphosphate + 2 reduced [2Fe-2S]-[ferredoxin] + 2 H(+) [RHEA:24488]
